Organism: Pradoshia eiseniae. Proteins placed by automatic annotation (unreviewed entries).

Member: dTDP-4-dehydrorhamnose 3,5-epimerase (EC 5.1.3.13). Genes: rfbC (CYL18_06380, A0A2S7N2L6)
  dTDP-4-dehydro-6-deoxy-alpha-D-glucose = dTDP-4-dehydro-beta-L-rhamnose [RHEA:16969]
Other members. Genes: rfbD (CYL18_06390, A0A2S7N298)

Pathway: dTDP-L-rhamnose biosynthesis (carbohydrate biosynthesis) in Pradoshia eiseniae.
